Organism: Aequorivita soesokkakensis. Proteins placed by automatic annotation (unreviewed entries).

Sub-pathway: D-alanine from L-alanine
Step 1 of 1: alanine racemase (EC 5.1.1.1). Genes: A7A78_05925 (A0A1A9LBW2)
  L-alanine = D-alanine [RHEA:20249]

Pathway: D-alanine biosynthesis (amino-acid biosynthesis) in Aequorivita soesokkakensis.
